Biotin metabolism - Agrobacterium radiobacter
KEGG pathway arai00780
Organism: Agrobacterium radiobacter (Prokaryotes > Bacteria > Alphaproteobacteria > Agrobacterium)
Derived from the reference map by orthology, which does not show that the pathway is active here.
Only part of this genome's gene assignments is listed here.
Class: Metabolism > Metabolism of cofactors and vitamins

## Reactions
  Malonyl-[acp] methyl ester => 3-Ketoglutaryl-[acp] methyl ester. Malonyl-[acp] methyl ester + Malonyl-[acyl-carrier protein] <=> 3-Ketoglutaryl-[acp] methyl ester + CO2 + Acyl-carrier protein (R10115, EC 2.3.1.179, 2.3.1.41). Catalysed by 3-oxoacyl-[acyl-carrier-protein] synthase I: fabB (ACN9MK_13305); 3-oxoacyl-[acyl-carrier-protein] synthase II: fabF (ACN9MK_18515).
  Enoylglutaryl-[acp] methyl ester => Glutaryl-[acp] methyl ester. Enoylglutaryl-[acp] methyl ester + NADPH + H+ <=> Glutaryl-[acp] methyl ester + NADP+ (R10118, EC 1.3.1.10). Catalysed by enoyl-[acyl-carrier protein] reductase I: fabI (ACN9MK_01955), fabI (ACN9MK_13300).
  Glutaryl-[acp] methyl ester => 3-Ketopimeloyl-[acp] methyl ester. Glutaryl-[acp] methyl ester + Malonyl-[acyl-carrier protein] <=> 3-Ketopimeloyl-[acp] methyl ester + CO2 + Acyl-carrier protein (R10119, EC 2.3.1.179, 2.3.1.41). Catalysed by 3-oxoacyl-[acyl-carrier-protein] synthase I: fabB; 3-oxoacyl-[acyl-carrier-protein] synthase II: fabF.
  Enoylpimeloyl-[acp] methyl ester => Pimeloyl-[acyl-carrier protein] methyl ester. Enoylpimeloyl-[acp] methyl ester + NADPH + H+ <=> Pimeloyl-[acyl-carrier protein] methyl ester + NADP+ (R10122, EC 1.3.1.10). Catalysed by enoyl-[acyl-carrier protein] reductase I: fabI.
  7,8-Diaminononanoate => Dethiobiotin. ATP + 7,8-Diaminononanoate + CO2 <=> ADP + Orthophosphate + Dethiobiotin (R03182, EC 6.3.3.3). Catalysed by dethiobiotin synthetase: bioD (ACN9MK_18180).
  Dethiobiotin => Biotin. Dethiobiotin + Sulfur donor + 2 S-Adenosyl-L-methionine + 2 e- + 2 H+ <=> Biotin + 2 L-Methionine + 2 5'-Deoxyadenosine (R01078, EC 2.8.1.6). Catalysed by biotin synthase: bioB (ACN9MK_18190).
  8-Amino-7-(carboxyamino)nonanoate => Dethiobiotin. 8-Amino-7-(carboxyamino)nonanoate + ATP <=> Dethiobiotin + ADP + Orthophosphate (R12934, EC 6.3.3.3). Catalysed by dethiobiotin synthetase: bioD.

## Modules complete in this genome
  Biotin biosynthesis, pimeloyl-ACP/CoA => biotin (M00123)
